UDP-N-acetyl-alpha-D-glucosamine biosynthesis in Microbacterium sediminis

Class: Nucleotide-sugar biosynthesis. Proteins placed by automatic annotation (unreviewed entries).

Sub-pathway: UDP-N-acetyl-alpha-D-glucosamine from N-acetyl-alpha-D-glucosamine 1-phosphate
Step 1 of 1: UDP-N-acetylglucosamine diphosphorylase (EC 2.7.7.23); glucosamine-1-phosphate N-acetyltransferase (EC 2.3.1.157). Genes: glmU (A7J15_11565, A0A1B9NJ37)
  N-acetyl-alpha-D-glucosamine 1-phosphate + UTP + H(+) = UDP-N-acetyl-alpha-D-glucosamine + diphosphate [RHEA:13509]
  alpha-D-glucosamine 1-phosphate + acetyl-CoA = N-acetyl-alpha-D-glucosamine 1-phosphate + CoA + H(+) [RHEA:13725]
